Type III secretion system in Candidatus Ochrobactrum gambitense

Genome GCA_023650615.1 (Alphaproteobacteria); 2 of 37 orthologous groups present.

- MltE, Lytic murein transglycosylase or regulatory protein (may contain LysM/invasin domain), includes type III secretion system proteins IagB/IpgF/YsaH (COG0741): NBV76_01870 (URQ75558.1, 208 aa), NBV76_06105 (URQ76326.1, 714 aa), NBV76_08985 (URQ76431.1, 327 aa)
- SctG, Type III secretion system pilotin YscW/InvH/MxiM, SctG/YbaY family (COG3126): NBV76_05860 (URQ76282.1, 268 aa)
Not found in this genome: FlgN (COG3418), LcrH (COG6021), LcrQ (COG6030), SctA (COG6009), SctB (COG6010), SctD (COG6011), SctE (COG5613), SctF (COG6012), SctI (COG6013), SctJ (COG4669), SctK (COG6014), SctL (COG1317), SctN (COG1157), SctO (COG6015), SctP (COG6016), SctQ (COG1886), SctR (COG4790), SctS (COG4794), SctT (COG4791), SctU (COG4792), SctV (COG4789), SctW (COG6017), SycN (COG6023), TyeA (COG6024), YlqH (COG2257), YopE (COG6025), YopH (COG5599), YopM (COG4886), YopP (COG6026), YopR (COG6028), YopT (COG6029), YscB (COG6020), YscE (COG6019), YscG (COG6018), YscX (COG6022)
